Organism: Gregarina niphandrodes. Proteins placed by automatic annotation (unreviewed entries).

Member: ribonucleoside-diphosphate reductase (EC 1.17.4.1). Genes: GNI_066640 (A0A023B7Q5)
  a 2'-deoxyribonucleoside 5'-diphosphate + [thioredoxin]-disulfide + H2O = a ribonucleoside 5'-diphosphate + [thioredoxin]-dithiol [RHEA:23252]

Pathway: DNA replication (genetic information processing) in Gregarina niphandrodes.
